Pathway: Ubiquinone and other terpenoid-quinone biosynthesis - Klebsiella sp. CTHL.F3a
KEGG pathway klc00130
Organism: Klebsiella sp. CTHL.F3a (Prokaryotes > Bacteria > Enterobacteria > Klebsiella)
Derived from the reference map by orthology, which does not show that the pathway is active here.
Class: Metabolism > Metabolism of cofactors and vitamins

## Menaquinone biosynthesis, chorismate (+ polyprenyl-PP) => menaquinol (module M00116, complete in this genome)
1. Chorismate <=> Isochorismate (R01717, EC 5.4.4.2). Catalysed by isochorismate synthase: entC (K7H21_20310); menaquinone-specific isochorismate synthase: menF (K7H21_08270).
2. Isochorismate => 2-Succinyl-5-enolpyruvyl-6-hydroxy-3-cyclohexene-1-carboxylate. Isochorismate + 2-Oxoglutarate <=> 2-Succinyl-5-enolpyruvyl-6-hydroxy-3-cyclohexene-1-carboxylate + CO2 (R08165, EC 2.2.1.9). Catalysed by 2-succinyl-5-enolpyruvyl-6-hydroxy-3-cyclohexene-1-carboxylate synthase: menD (K7H21_08275).
3. 2-Succinyl-5-enolpyruvyl-6-hydroxy-3-cyclohexene-1-carboxylate => (1R,6R)-6-Hydroxy-2-succinylcyclohexa-2,4-diene-1-carboxylate. 2-Succinyl-5-enolpyruvyl-6-hydroxy-3-cyclohexene-1-carboxylate <=> (1R,6R)-6-Hydroxy-2-succinylcyclohexa-2,4-diene-1-carboxylate + Pyruvate (R08166, EC 4.2.99.20). Catalysed by 2-succinyl-6-hydroxy-2,4-cyclohexadiene-1-carboxylate synthase: menH (K7H21_08280).
4. (1R,6R)-6-Hydroxy-2-succinylcyclohexa-2,4-diene-1-carboxylate => 2-Succinylbenzoate. 2-Succinylbenzoate + H2O <=> (1R,6R)-6-Hydroxy-2-succinylcyclohexa-2,4-diene-1-carboxylate (R04031, EC 4.2.1.113). Catalysed by o-succinylbenzoate synthase: menC (K7H21_08290).
5. 2-Succinylbenzoate => 2-Succinylbenzoyl-CoA. ATP + 2-Succinylbenzoate + CoA <=> AMP + Diphosphate + 2-Succinylbenzoyl-CoA (R04030, EC 6.2.1.26). Catalysed by o-succinylbenzoate---CoA ligase: menE (K7H21_08295).
6. 2-Succinylbenzoyl-CoA <=> 1,4-Dihydroxy-2-naphthoyl-CoA. 2-Succinylbenzoyl-CoA <=> 1,4-Dihydroxy-2-naphthoyl-CoA + H2O (R07263, EC 4.1.3.36). Catalysed by naphthoate synthase: menB (K7H21_08285).
7. 1,4-Dihydroxy-2-naphthoyl-CoA => 1,4-Dihydroxy-2-naphthoate. 1,4-Dihydroxy-2-naphthoyl-CoA + H2O <=> 1,4-Dihydroxy-2-naphthoate + CoA (R07262, EC 3.1.2.28). Catalysed by 1,4-dihydroxy-2-naphthoyl-CoA hydrolase: menI (K7H21_11650).
8. 1,4-Dihydroxy-2-naphthoate + all-trans-Polyprenyl diphosphate => Demethylmenaquinol. all-trans-Polyprenyl diphosphate + 1,4-Dihydroxy-2-naphthoate <=> Demethylmenaquinol + Diphosphate + CO2 (R10757, EC 2.5.1.74). Catalysed by 1,4-dihydroxy-2-naphthoate polyprenyltransferase: menA (K7H21_27330).
9. Demethylmenaquinol => Menaquinol. Demethylmenaquinol + S-Adenosyl-L-methionine <=> Menaquinol + S-Adenosyl-L-homocysteine (R09736, EC 2.1.1.163). Catalysed by demethylmenaquinone methyltransferase / 2-methoxy-6-polyprenyl-1,4-benzoquinol methylase: ubiE (K7H21_26725).

## Ubiquinone biosynthesis, prokaryotes, chorismate (+ polyprenyl-PP) => ubiquinol (module M00117, complete in this genome)
1. Chorismate <=> 4-Hydroxybenzoate. 4-Hydroxybenzoate + Pyruvate <=> Chorismate (R01302, EC 4.1.3.40). Catalysed by chorismate lyase: ubiC (K7H21_26120).
2. 4-Hydroxybenzoate + all-trans-Polyprenyl diphosphate => 4-Hydroxy-3-polyprenylbenzoate. all-trans-Polyprenyl diphosphate + 4-Hydroxybenzoate <=> 4-Hydroxy-3-polyprenylbenzoate + Diphosphate (R05000, EC 2.5.1.39). Catalysed by 4-hydroxybenzoate polyprenyltransferase: ubiA (K7H21_26115).
3. 4-Hydroxy-3-polyprenylbenzoate => 2-Polyprenylphenol. 2-Polyprenylphenol + CO2 <=> 4-Hydroxy-3-polyprenylbenzoate (R04985, EC 4.1.1.98). Catalysed by 4-hydroxy-3-polyprenylbenzoate decarboxylase: ubiD (K7H21_26685); flavin prenyltransferase: K7H21_05650, K7H21_08010.
4. 2-Polyprenylphenol => 2-Polyprenyl-6-hydroxyphenol. 2-Polyprenylphenol + NADPH + H+ + Oxygen <=> 2-Polyprenyl-6-hydroxyphenol + NADP+ + H2O (R08768, EC 1.14.13.240). Catalysed by 2-polyprenylphenol 6-hydroxylase: ubiI (K7H21_04170).
5. 2-Polyprenyl-6-hydroxyphenol => 2-Polyprenyl-6-methoxyphenol. 2-Polyprenyl-6-hydroxyphenol + S-Adenosyl-L-methionine <=> 2-Polyprenyl-6-methoxyphenol + S-Adenosyl-L-homocysteine (R08769, EC 2.1.1.222). Catalysed by 2-polyprenyl-6-hydroxyphenyl methylase / 3-demethylubiquinone-9 3-methyltransferase: ubiG (K7H21_08410).
6. 2-Polyprenyl-6-methoxyphenol => 2-Methoxy-6-all-trans-polyprenyl-1,4-benzoquinol. 2-Polyprenyl-6-methoxyphenol + Oxygen <=> 2-Methoxy-6-all-trans-polyprenyl-1,4-benzoquinol + H2O (R12658, EC 1.14.13.-). Catalysed by 2-octaprenyl-6-methoxyphenol hydroxylase: ubiH (K7H21_04165).
7. 2-Methoxy-6-all-trans-polyprenyl-1,4-benzoquinol => 5-Methoxy-2-methyl-3-(all-trans-polyprenyl)benzene-1,4-diol. S-Adenosyl-L-methionine + 2-Methoxy-6-all-trans-polyprenyl-1,4-benzoquinol <=> S-Adenosyl-L-homocysteine + 5-Methoxy-2-methyl-3-(all-trans-polyprenyl)benzene-1,4-diol (R09737, EC 2.1.1.201). Catalysed by demethylmenaquinone methyltransferase / 2-methoxy-6-polyprenyl-1,4-benzoquinol methylase: ubiE.
8. 5-Methoxy-2-methyl-3-(all-trans-polyprenyl)benzene-1,4-diol => 3-Demethylubiquinol. 5-Methoxy-2-methyl-3-(all-trans-polyprenyl)benzene-1,4-diol + Reduced acceptor + Oxygen <=> 3-Demethylubiquinol + Acceptor + H2O (R12067, EC 1.14.99.60). Catalysed by 3-demethoxyubiquinol 3-hydroxylase: ubiF (K7H21_19925).
9. 3-Demethylubiquinol => Ubiquinol. S-Adenosyl-L-methionine + 3-Demethylubiquinol <=> S-Adenosyl-L-homocysteine + Ubiquinol (R12657, EC 2.1.1.64). Catalysed by 2-polyprenyl-6-hydroxyphenyl methylase / 3-demethylubiquinone-9 3-methyltransferase: ubiG.

## Ubiquinone biosynthesis, O2-independent, prokaryotes, chorismate (+ polyprenyl-PP) => ubiquinol (module M00989, complete in this genome)
1. Chorismate <=> 4-Hydroxybenzoate. Reaction R01302 (ubiC), as in step 1 of module M00117.
2. 4-Hydroxybenzoate + all-trans-Polyprenyl diphosphate => 4-Hydroxy-3-polyprenylbenzoate. Reaction R05000 (ubiA), as in step 2 of module M00117.
3. 4-Hydroxy-3-polyprenylbenzoate => 2-Polyprenylphenol. Reaction R04985 (ubiD, K7H21_05650, K7H21_08010), as in step 3 of module M00117.
4. 2-Polyprenylphenol => 2-Polyprenyl-6-hydroxyphenol. 2-Polyprenylphenol + Prephenate + Acceptor <=> 2-Polyprenyl-6-hydroxyphenol + Phenylpyruvate + CO2 + Reduced acceptor (R13439, EC 1.97.1.15). Catalysed by 2-(all-trans-polyprenyl)phenol 6-hydroxylase (prephenate) UbiU: K7H21_03020; 2-(all-trans-polyprenyl)phenol 6-hydroxylase (prephenate) UbiV: K7H21_03015.
5. 2-Polyprenyl-6-hydroxyphenol => 2-Polyprenyl-6-methoxyphenol. Reaction R08769 (ubiG), as in step 5 of module M00117.
6. 2-Polyprenyl-6-methoxyphenol => 2-Methoxy-6-all-trans-polyprenyl-1,4-benzoquinol. 2-Polyprenyl-6-methoxyphenol + Prephenate + Acceptor <=> 2-Methoxy-6-all-trans-polyprenyl-1,4-benzoquinol + Phenylpyruvate + CO2 + Reduced acceptor (R13440, EC 1.97.1.15). Catalysed by 2-(all-trans-polyprenyl)phenol 6-hydroxylase (prephenate) UbiU: K7H21_03020; 2-(all-trans-polyprenyl)phenol 6-hydroxylase (prephenate) UbiV: K7H21_03015.
7. 2-Methoxy-6-all-trans-polyprenyl-1,4-benzoquinol => 5-Methoxy-2-methyl-3-(all-trans-polyprenyl)benzene-1,4-diol. Reaction R09737 (ubiE), as in step 7 of module M00117.
8. 5-Methoxy-2-methyl-3-(all-trans-polyprenyl)benzene-1,4-diol => 3-Demethylubiquinol. 5-Methoxy-2-methyl-3-(all-trans-polyprenyl)benzene-1,4-diol + Prephenate + Acceptor <=> 3-Demethylubiquinol + Phenylpyruvate + CO2 + Reduced acceptor (R13441, EC 1.97.1.15). Catalysed by 2-(all-trans-polyprenyl)phenol 6-hydroxylase (prephenate) UbiU: K7H21_03020; 2-(all-trans-polyprenyl)phenol 6-hydroxylase (prephenate) UbiV: K7H21_03015.
9. 3-Demethylubiquinol => Ubiquinol. Reaction R12657 (ubiG), as in step 9 of module M00117.

## Further reactions
* Phylloquinone => Phylloquinol. Phylloquinone + NADH + H+ <=> Phylloquinol + NAD+ (R03816, EC 1.6.5.2). Catalysed by NAD(P)H dehydrogenase (quinone): K7H21_24600, K7H21_25745; NAD(P)H dehydrogenase (quinone): wrbA (K7H21_17275); NAD(P)H dehydrogenase (quinone): K7H21_25315.
* Links 2-Polyprenyl-3-methyl-6-methoxy-1,4-benzoquinone and 2-Polyprenyl-3-methyl-5-hydroxy-6-methoxy-1,4-benzoquinone. 2-Polyprenyl-3-methyl-6-methoxy-1,4-benzoquinone + Reduced acceptor + Oxygen <=> 2-Polyprenyl-3-methyl-5-hydroxy-6-methoxy-1,4-benzoquinone + Acceptor + H2O (R08775, EC 1.14.13.-). Catalysed by 3-demethoxyubiquinol 3-hydroxylase: ubiF.
* Menaquinone => Menaquinol. Menaquinone + H+ + NADH <=> Menaquinol + NAD+ (R02964, EC 1.6.5.2). Catalysed by NAD(P)H dehydrogenase (quinone): K7H21_24600, K7H21_25745; NAD(P)H dehydrogenase (quinone): wrbA; NAD(P)H dehydrogenase (quinone): K7H21_25315.
* 2-Polyprenyl-6-methoxyphenol + Oxygen <=> 2-Polyprenyl-6-methoxy-1,4-benzoquinone + H2O (R08773, EC 1.14.13.-). Catalysed by 2-octaprenyl-6-methoxyphenol hydroxylase: ubiH.
* 2-Polyprenyl-6-methoxy-1,4-benzoquinone + S-Adenosyl-L-methionine <=> 2-Polyprenyl-3-methyl-6-methoxy-1,4-benzoquinone + S-Adenosyl-L-homocysteine (R08774). Catalysed by demethylmenaquinone methyltransferase / 2-methoxy-6-polyprenyl-1,4-benzoquinol methylase: ubiE.

## Other genes on the map
* K7H21_03025: SCP2 domain-containing protein [K24843]

## Modules complete in this genome
* Menaquinone biosynthesis, chorismate (+ polyprenyl-PP) => menaquinol (M00116)
* Ubiquinone biosynthesis, prokaryotes, chorismate (+ polyprenyl-PP) => ubiquinol (M00117)
* Ubiquinone biosynthesis, O2-independent, prokaryotes, chorismate (+ polyprenyl-PP) => ubiquinol (M00989)
